A KEGG organism pathway
Organism: Streptomyces hawaiiensis (Prokaryotes > Bacteria > Actinomycetota > Streptomyces)
The steps and any description are KEGG's general ones. This genome's genes are matched to them by orthology.
Only part of this genome's gene assignments is listed here.

## Reactions
dTDP-glucose => dTDP-4-oxo-6-deoxy-D-glucose. dTDP-glucose <=> dTDP-4-oxo-6-deoxy-D-glucose + H2O (R06513, EC 4.2.1.46). Catalysed by dTDP-glucose 4,6-dehydratase: CEB94_02355, rfbB (CEB94_23545), rfbB (CEB94_38050).

Name of this pathway: Biosynthesis of vancomycin group antibiotics - Streptomyces hawaiiensis
KEGG pathway shaw01055
Class: Metabolism > Metabolism of terpenoids and polyketides
